A KEGG organism pathway
Organism: Staphylococcus pasteuri (Prokaryotes > Bacteria > Bacilli > Staphylococcus)
The steps and any description are KEGG's general ones. This genome's genes are matched to them by orthology.

Reaction sequence 1
1. L-Histidine <=> D-Histidine (R12313, EC 5.1.1.24). Catalysed by histidine racemase: STP1_1306.
2. D-Histidine => (2S)-2-Amino-4-{[(1R)-1-carboxy-2-(1H-imidazol-4-yl)ethyl]amino}butanoate. S-Adenosyl-L-methionine + D-Histidine <=> (2S)-2-Amino-4-{[(1R)-1-carboxy-2-(1H-imidazol-4-yl)ethyl]amino}butanoate + 5'-Methylthioadenosine (R12341, EC 2.5.1.152). Catalysed by histidine 2-aminobutanoyltransferase: STP1_1305.
3. (2S)-2-Amino-4-{[(1R)-1-carboxy-2-(1H-imidazol-4-yl)ethyl]amino}butanoate => Staphylopine. Staphylopine + NADP+ + H2O <=> (2S)-2-Amino-4-{[(1R)-1-carboxy-2-(1H-imidazol-4-yl)ethyl]amino}butanoate + Pyruvate + NADPH + H+ (R12237, EC 1.5.1.52). Catalysed by staphylopine/pseudopaline/yersinopine dehydrogenase: STP1_1304.

Further reactions
- D-Ornithine <=> 5-Amino-2-oxopentanoic acid. D-Ornithine + 2-Oxo acid <=> 5-Amino-2-oxopentanoic acid + D-Amino acid (R02459, EC 2.6.1.21). Catalysed by D-alanine transaminase: STP1_0313.
- D-Arginine <=> 5-Guanidino-2-oxopentanoate. D-Arginine + 2-Oxo acid <=> 5-Guanidino-2-oxopentanoate + D-Amino acid (R02924, EC 2.6.1.21). Catalysed by D-alanine transaminase: STP1_0313.
- L-Alanine <=> D-Alanine (R00401, EC 5.1.1.1). Catalysed by alanine racemase: STP1_0512, STP1_2428.
- D-Alanine <=> Pyruvate. D-Alanine + 2-Oxoglutarate <=> Pyruvate + D-Glutamate (R01148, EC 2.6.1.21). Catalysed by D-alanine transaminase: STP1_0313.
- D-Alanine => D-Alanyl-D-alanine. ATP + 2 D-Alanine <=> ADP + Orthophosphate + D-Alanyl-D-alanine (R01150, EC 6.3.2.4). Catalysed by D-alanine-D-alanine ligase: STP1_0519.
- D-Alanine <=> Pyruvate. D-Amino acid + Pyruvate <=> 2-Oxo acid + D-Alanine (R01344, EC 2.6.1.21). Catalysed by D-alanine transaminase: STP1_0313.
- D-Alanine => O-D-Alanyl-poly(ribitol phosphate). ATP + D-Alanine + Poly(ribitol phosphate) <=> AMP + Diphosphate + O-D-Alanyl-poly(ribitol phosphate) (R02718, EC 6.1.1.13). Catalysed by D-alanine--poly(phosphoribitol) ligase subunit 1: STP1_2008; D-alanine--poly(phosphoribitol) ligase subunit 2: STP1_2010.
- D-Glutamine => D-Glutamate. D-Glutamine + H2O <=> D-Glutamate + Ammonia (R01579, EC 3.5.1.2). Catalysed by phosphoribosylformylglycinamidine synthase subunit PurQ / glutaminase: STP1_2127.
- D-Glutamate => UDP-N-acetylmuramoyl-L-alanyl-D-glutamate. ATP + UDP-N-acetylmuramoyl-L-alanine + D-Glutamate <=> ADP + Orthophosphate + UDP-N-acetylmuramoyl-L-alanyl-D-glutamate (R02783, EC 6.3.2.9). Catalysed by UDP-N-acetylmuramoylalanine--D-glutamate ligase: STP1_2214.
- L-Glutamate <=> D-Glutamate (R00260, EC 5.1.1.3). Catalysed by glutamate racemase: STP1_2200.
- L-Ornithine <=> D-Ornithine (R00672, EC 5.1.1.12). Catalysed by ornithine racemase: STP1_0607.
- D-Phenylalanine <=> Phenylpyruvate. D-Phenylalanine + 2-Oxoglutarate <=> Phenylpyruvate + D-Glutamate (R01582, EC 2.6.1.21). Catalysed by D-alanine transaminase: STP1_0313.
- meso-2,6-Diaminoheptanedioate => L-Lysine. meso-2,6-Diaminoheptanedioate <=> L-Lysine + CO2 (R00451, EC 4.1.1.20). Catalysed by diaminopimelate decarboxylase: STP1_2429.
- D-Lysine => 6-Amino-2-oxohexanoate. D-Lysine + 2-Oxo acid <=> 6-Amino-2-oxohexanoate + D-Amino acid (R02851, EC 2.6.1.21). Catalysed by D-alanine transaminase: STP1_0313.
- Pseudopaline + NADP+ + H2O <=> N-[(3S)-3-Amino-3-carboxypropyl]-L-histidine + 2-Oxoglutarate + NADPH + H+ (R13703). Catalysed by staphylopine/pseudopaline/yersinopine dehydrogenase: STP1_1304.

Name of this pathway: D-Amino acid metabolism - Staphylococcus pasteuri
KEGG pathway spas00470
Class: Metabolism > Metabolism of other amino acids

Modules complete in this genome
- Staphylopine biosynthesis, L-histidine => staphylopine (M00949)
